Organism: Glycine max
Source: MapMan bin assignment (MapMan store resource 533)

Genes assigned to this bin (1):
- LOC100792086 (pentatricopeptide repeat-containing protein At2g35030, mitochondrial)

MapMan bin: RNA processing > organelle machinery > RNA modification > C-to-U RNA editing > PPR-type RNA editing factor activities > RNA editing factor (COD1)
Identifier: 16.6.2.2.4.63
Parent bin: RNA processing > organelle machinery > RNA modification > C-to-U RNA editing > PPR-type RNA editing factor activities
